A KEGG organism pathway
Organism: Oceanobacillus iheyensis (Prokaryotes > Bacteria > Bacilli > Oceanobacillus)
Projected from a reference pathway through KEGG orthologs, so not all of it need apply to this organism.

## Genes
* OB0195: germination specific N-acetylmuramoyl-L-alanine amidase (autolysis) [K01448; EC 3.5.1.28]
* OB0220: N-acetylmuramoyl-L-alanine amidase (autolysine) [K01448; EC 3.5.1.28]
* OB3141: sporulation specific N-acetylmuramoyl-L-alanine amidase (spore cortex-lytic enzyme) [K01448; EC 3.5.1.28]
* OB0854: N-acetylmuramoyl-L-alanine amidase (sporulation mother cell wall hydrolase) [K01448; EC 3.5.1.28]
* OB3085: N-acetylmuramoyl-L-alanine amidase [K01448; EC 3.5.1.28]
* OB2022: N-acetylmuramoyl-L-alanine amidase (partial) [K01448; EC 3.5.1.28]
* OB1100: hypothetical conserved protein [K04771; EC 3.4.21.107]
* OB2941: hypothetical conserved protein [K03585]

Name of this pathway: Cationic antimicrobial peptide (CAMP) resistance - Oceanobacillus iheyensis
KEGG pathway oih01503
Class: Human Diseases > Drug resistance: antimicrobial
